Organism: Galdieria sulphuraria
Source: MapMan bin assignment (Mercator4 X4, Ensembl Plants 39)

Genes assigned to this bin (2):
- Gasu_26320 (starch phosphorylase)
- Gasu_53650 (starch phosphorylase)

MapMan bin: Carbohydrate metabolism > starch metabolism > degradation > hydrolysis and phosphorolysis > plastidial alpha-glucan phosphorylase
Identifier: 3.2.2.3.4
Parent bin: Carbohydrate metabolism > starch metabolism > degradation > hydrolysis and phosphorolysis
